Organism: Providencia rustigianii DSM 4541
Category: Metabolite Pathway / Metabolic
Propagated by homology from SMP0002095

## Description
The multi-enzyme complex catalyze three reactions that constitute a cycle, which is an essential source of acetyl-CoA. Pyruvate dehydrogenase E1 and dihydrolipoyllysine-residue acetyltransferase catalyzes pyruvic acid to acetyl-CoA and CO2. Acetyl-CoA is required for the TCA cycle. Lipoamide dehydrogenase reduces NAD+ to NADH.

## Compounds and other labels in the diagram
a [pyruvate dehydrogenase E2 protein] N6-dihydrolipoyl-L-lysine; a [pyruvate dehydrogenase E2 protein] N6-lipoyl-L-lysine; a [pyruvate dehydrogenase E2 protein] N6-S-acetyldihydrolipoyl-L-lysine; Acetyl-CoA; Carbon dioxide; Coenzyme A; Hydrogen Ion; NAD; NADH; Pyruvic acid

## Reactions among these elements
1. Pyruvic acid + a [pyruvate dehydrogenase E2 protein] N6-lipoyl-L-lysine + Hydrogen Ion => a [pyruvate dehydrogenase E2 protein] N6-S-acetyldihydrolipoyl-L-lysine + Carbon dioxide; catalysed by pyruvate dehydrogenase
2. NAD + Coenzyme A + Pyruvic acid => Acetyl-CoA + Carbon dioxide + NADH

Pathway: Pyruvate Decarboxylation to Acetyl-CoA (SMP0310235, PW315892)